# Glycolysis / Gluconeogenesis - Corynebacterium rouxii
KEGG pathway crf00010
Organism: Corynebacterium rouxii (Prokaryotes > Bacteria > Actinomycetota > Corynebacterium)
Derived from the reference map by orthology, which does not show that the pathway is active here.
Only part of this genome's gene assignments is listed here.
Class: Metabolism > Carbohydrate metabolism

[Glycolysis (Embden-Meyerhof pathway), glucose => pyruvate (module M00001, complete in this genome)]
1. alpha-D-Glucose => alpha-D-Glucose 6-phosphate. ATP + alpha-D-Glucose <=> ADP + alpha-D-Glucose 6-phosphate (R01786, EC 2.7.1.2). Catalysed by glucokinase: FRC0190_00518, FRC0190_01643. Alternatively: Polyphosphate + alpha-D-Glucose <=> Polyphosphate + alpha-D-Glucose 6-phosphate (R02189, EC 2.7.1.63). Catalysed by polyphosphate glucokinase: FRC0190_01441.
2. alpha-D-Glucose 6-phosphate <=> D-Fructose 6-phosphate (R13199, EC 5.3.1.9). Catalysed by glucose-6-phosphate isomerase: FRC0190_00795.
3. D-Fructose 6-phosphate => D-Fructose 1,6-bisphosphate. ATP + D-Fructose 6-phosphate <=> ADP + D-Fructose 1,6-bisphosphate (R00756, EC 2.7.1.11). Catalysed by ATP-dependent phosphofructokinase / diphosphate-dependent phosphofructokinase: FRC0190_01050.
4. D-Fructose 1,6-bisphosphate <=> Glycerone phosphate + D-Glyceraldehyde 3-phosphate (R01068, EC 4.1.2.13). Catalysed by fructose-bisphosphate aldolase, class II: FRC0190_02126.
5. Glycerone phosphate <=> D-Glyceraldehyde 3-phosphate. D-Glyceraldehyde 3-phosphate <=> Glycerone phosphate (R01015, EC 5.3.1.1). Catalysed by triosephosphate isomerase (TIM): FRC0190_01343.
6. D-Glyceraldehyde 3-phosphate <=> 3-Phospho-D-glyceroyl phosphate. D-Glyceraldehyde 3-phosphate + Orthophosphate + NAD+ <=> 3-Phospho-D-glyceroyl phosphate + NADH + H+ (R01061, EC 1.2.1.12). Catalysed by glyceraldehyde 3-phosphate dehydrogenase (phosphorylating): FRC0190_00849, FRC0190_01345.
7. 3-Phospho-D-glyceroyl phosphate <=> 3-Phospho-D-glycerate. ATP + 3-Phospho-D-glycerate <=> ADP + 3-Phospho-D-glyceroyl phosphate (R01512, EC 2.7.2.3). Catalysed by phosphoglycerate kinase: FRC0190_01344.
8. 3-Phospho-D-glycerate <=> 2-Phospho-D-glycerate. 2-Phospho-D-glycerate <=> 3-Phospho-D-glycerate (R01518, EC 5.4.2.11). Catalysed by 2,3-bisphosphoglycerate-dependent phosphoglycerate mutase: FRC0190_00387.
9. 2-Phospho-D-glycerate <=> Phosphoenolpyruvate. 2-Phospho-D-glycerate <=> Phosphoenolpyruvate + H2O (R00658, EC 4.2.1.11). Catalysed by enolase 1/2/3: FRC0190_00874.
10. Phosphoenolpyruvate => Pyruvate. ATP + Pyruvate <=> ADP + Phosphoenolpyruvate (R00200, EC 2.7.1.40). Catalysed by pyruvate kinase: FRC0190_01577.

[Gluconeogenesis, oxaloacetate => fructose-6P (module M00003, complete in this genome)]
1. Oxaloacetate => Phosphoenolpyruvate. GTP + Oxaloacetate <=> GDP + Phosphoenolpyruvate + CO2 (R00431, EC 4.1.1.32). Catalysed by phosphoenolpyruvate carboxykinase (GTP): FRC0190_02219. Alternatively: ITP + Oxaloacetate <=> IDP + Phosphoenolpyruvate + CO2 (R00726, EC 4.1.1.32). Catalysed by phosphoenolpyruvate carboxykinase (GTP): FRC0190_02219.
2. Phosphoenolpyruvate <=> 2-Phospho-D-glycerate. Reaction R00658 (FRC0190_00874), as in step 9 of module M00001.
3. 2-Phospho-D-glycerate <=> 3-Phospho-D-glycerate. Reaction R01518 (FRC0190_00387), as in step 8 of module M00001.
4. 3-Phospho-D-glycerate <=> 3-Phospho-D-glyceroyl phosphate. Reaction R01512 (FRC0190_01344), as in step 7 of module M00001.
5. 3-Phospho-D-glyceroyl phosphate <=> D-Glyceraldehyde 3-phosphate. Reaction R01061 (FRC0190_00849, FRC0190_01345), as in step 6 of module M00001.
6. D-Glyceraldehyde 3-phosphate <=> Glycerone phosphate. Reaction R01015 (FRC0190_01343), as in step 5 of module M00001.
7. Glycerone phosphate + D-Glyceraldehyde 3-phosphate <=> D-Fructose 1,6-bisphosphate. Reaction R01068 (FRC0190_02126), as in step 4 of module M00001.
8. D-Fructose 1,6-bisphosphate => D-Fructose 6-phosphate. D-Fructose 1,6-bisphosphate + H2O <=> D-Fructose 6-phosphate + Orthophosphate (R00762, EC 3.1.3.11). Catalysed by fructose-1,6-bisphosphatase II: FRC0190_00897.

[Pyruvate oxidation, pyruvate => acetyl-CoA (module M00307, complete in this genome)]
1. Pyruvate + Thiamin diphosphate => 2-(alpha-Hydroxyethyl)thiamine diphosphate. Pyruvate + Thiamin diphosphate <=> 2-(alpha-Hydroxyethyl)thiamine diphosphate + CO2 (R00014, EC 1.2.4.1). Catalysed by pyruvate dehydrogenase E1 component: aceE (FRC0190_01709).
2. 2-(alpha-Hydroxyethyl)thiamine diphosphate + Enzyme N6-(lipoyl)lysine <=> [Dihydrolipoyllysine-residue acetyltransferase] S-acetyldihydrolipoyllysine + Thiamin diphosphate (R03270, EC 1.2.4.1). Catalysed by pyruvate dehydrogenase E1 component: aceE.
3. [Dihydrolipoyllysine-residue acetyltransferase] S-acetyldihydrolipoyllysine <=> Acetyl-CoA + Enzyme N6-(dihydrolipoyl)lysine. Acetyl-CoA + Enzyme N6-(dihydrolipoyl)lysine <=> CoA + [Dihydrolipoyllysine-residue acetyltransferase] S-acetyldihydrolipoyllysine (R02569, EC 2.3.1.12). Catalysed by pyruvate dehydrogenase E2 component (dihydrolipoyllysine-residue acetyltransferase): FRC0190_01663.
  Alternative to steps 1-3: Pyruvate => Acetyl-CoA. Pyruvate + CoA + NAD+ <=> Acetyl-CoA + CO2 + NADH + H+ (R00209, EC 1.2.1.104). Catalysed by pyruvate dehydrogenase E1 component: aceE; dihydrolipoyl dehydrogenase: FRC0190_00365; pyruvate dehydrogenase E2 component (dihydrolipoyllysine-residue acetyltransferase): FRC0190_01663.
4. Enzyme N6-(dihydrolipoyl)lysine <=> Enzyme N6-(lipoyl)lysine. Enzyme N6-(dihydrolipoyl)lysine + NAD+ <=> Enzyme N6-(lipoyl)lysine + NADH + H+ (R07618, EC 1.8.1.4). Catalysed by dihydrolipoyl dehydrogenase: FRC0190_00365.

[Further reactions]
  alpha-D-Glucose <=> beta-D-Glucose (R01602, EC 5.1.3.3). Catalysed by aldose 1-epimerase: FRC0190_00972.
  beta-D-Glucose => beta-D-Glucose 6-phosphate. ATP + beta-D-Glucose <=> ADP + beta-D-Glucose 6-phosphate (R01600, EC 2.7.1.2). Catalysed by glucokinase: FRC0190_00518, FRC0190_01643.
  beta-D-Glucose => beta-D-Glucose 6-phosphate. Polyphosphate + beta-D-Glucose <=> Polyphosphate + beta-D-Glucose 6-phosphate (R02187, EC 2.7.1.63). Catalysed by polyphosphate glucokinase: FRC0190_01441.
  alpha-D-Glucose 6-phosphate <=> beta-D-Glucose 6-phosphate (R02739, EC 5.1.3.15, 5.3.1.9). Catalysed by glucose-6-phosphate 1-epimerase: FRC0190_02377; glucose-6-phosphate isomerase: FRC0190_00795.
  alpha-D-Glucose 6-phosphate <=> beta-D-Fructose 6-phosphate (R02740, EC 5.3.1.9). Catalysed by glucose-6-phosphate isomerase: FRC0190_00795.
  D-Fructose 6-phosphate <=> D-Fructose 1,6-bisphosphate. Diphosphate + D-Fructose 6-phosphate <=> Orthophosphate + D-Fructose 1,6-bisphosphate (R00764, EC 2.7.1.90). Catalysed by ATP-dependent phosphofructokinase / diphosphate-dependent phosphofructokinase: FRC0190_01050.
  (S)-Lactate <=> Pyruvate. (S)-Lactate + NAD+ <=> Pyruvate + NADH + H+ (R00703, EC 1.1.1.27). Catalysed by L-lactate dehydrogenase: FRC0190_00440, FRC0190_02280.
  Ethanol <=> Acetaldehyde. Ethanol + NAD+ <=> Acetaldehyde + NADH + H+ (R00754, EC 1.1.1.1). Catalysed by alcohol dehydrogenase, propanol-preferring: FRC0190_02148.
  D-Glucose 1-phosphate <=> alpha-D-Glucose 6-phosphate (R00959, EC 5.4.2.2). Catalysed by phosphoglucomutase: FRC0190_01918.

[Modules complete in this genome]
  Glycolysis, core module involving three-carbon compounds (M00002)
  Gluconeogenesis, oxaloacetate => fructose-6P (M00003)
  Glycolysis (Embden-Meyerhof pathway), glucose => pyruvate (M00001)
  Pyruvate oxidation, pyruvate => acetyl-CoA (M00307)
